A KEGG organism pathway
Organism: Eptesicus fuscus (big brown bat) (Eukaryotes > Animals > Mammals > Chiroptera)
Derived from the reference map by orthology, which does not show that the pathway is active here.

## Interactions and regulation (reference wiring, genes placed by orthology)
  Key: -> activation, -| inhibition, => induced expression, =| repressed expression, --- binding, -+- dissociation, ..> indirect effect, -/- lost interaction, ... state change.
  L-Glutamate -> GRM1; GRIA1/GRIA2/GRIA3
  GRM1 -> 129147180 [GNAQ]
  129147180 [GNAQ] -> PLCB1 group (PLCB1, PLCB4, PLCB2, PLCB3)
  PLCB1 group -> Diacylglycerol; D-myo-Inositol 1,4,5-trisphosphate
  D-myo-Inositol 1,4,5-trisphosphate -> ITPR1/ITPR2/ITPR3
  Diacylglycerol -> PRKCA/PRKCB/PRKCG
  PRKCA/PRKCB/PRKCG -/- TRPC3
  Calcium cation -> RYR1
  ATXN2/ATXN2L/ATXN3 -> ITPR1/ITPR2/ITPR3
  PDYN -> GRIN1 group (GRIN1, GRIN2A, GRIN2C, GRIN2D, GRIN3A, GRIN3B, 129149821 [GRIN2B])
  OMA1 -> OPA1
  PRKCA/PRKCB/PRKCG -| TRPC3
  SPTBN2 -| GRM1
  ATXN3 -| the complex of PSMA6 group (PSMA6, PSMA2, PSMA4, PSMA8, PSMA7, PSMA5, PSMA1, PSMA3, PSMB6, PSMB7, PSMB3, PSMB2, PSMB5, PSMB1, PSMB4, 103286937 [PSMA6]) + PSMC2 group (PSMC2, PSMC1, PSMC4, PSMC6, PSMC3, PSMC5, PSMD2, PSMD1, PSMD3, PSMD9, PSMD12, PSMD11, PSMD6, PSMD7, PSMD13, PSMD4, PSMD14, PSMD8, ADRM1, SEM1, 114234657 [SHFM1]) (indirect effect)
  the complex of ERN1 + TRAF2 -> MAP3K5
  MAP3K5 -> MAPK10/MAPK8/MAPK9
  ATXN1L/ATXN1 -| KAT5
  the complex of KAT5 + RORA -/- ITPR1; ATP2A2/ATP2A3/ATP2A1; TRPC3; SLC1A6; GRM1
  AMBRA1 -> BECN1/BECN2/103287555 [BECN] (phosphorylation)
  ATXN3 -/- BECN1/BECN2/103287555 [BECN]
  PUM2/PUM1 -/- ATXN1L/ATXN1
  MTOR -| ULK1/ULK2 (phosphorylation)
  PIK3C3 -> 1-Phosphatidyl-1D-myo-inositol 3-phosphate
  1-Phosphatidyl-1D-myo-inositol 3-phosphate -> WIPI1/WIPI2
  ATG2B/ATG2A --- WIPI1/WIPI2
  TBPL2/TBP/103305497 [TBP] -/- XBP1; MYOD1
  TBPL2/TBP/103305497 [TBP] -| RBPJ/RBPJL; SP1; GTF2B; NFYA
  RELN -> VLDLR
  VLDLR --- DAB1
  DAB1 -> PIK3CA group (PIK3CA, PIK3CD, PIK3CB, PIK3R3, PIK3R2, PIK3R1)
  PIK3CA group -> AKT2/AKT3/AKT1

## Genes
  PIK3C3 (103303864): phosphatidylinositol 3-kinase catalytic subunit type 3 [K00914; EC 2.7.1.137]
  PIK3CA (103286747): phosphatidylinositol 4,5-bisphosphate 3-kinase catalytic subunit alpha isoform [K00922; EC 2.7.1.153]
  PIK3CD (103295411): phosphatidylinositol 4,5-bisphosphate 3-kinase catalytic subunit delta isoform isoform X1 [K00922; EC 2.7.1.153]
  PIK3CB (103296140): phosphatidylinositol 4,5-bisphosphate 3-kinase catalytic subunit beta isoform isoform X1 [K00922; EC 2.7.1.153]
  PIK3R3 (103294784): phosphatidylinositol 3-kinase regulatory subunit gamma [K02649]
  PIK3R2 (103299551): phosphatidylinositol 3-kinase regulatory subunit beta [K02649]
  PIK3R1 (103305161): phosphatidylinositol 3-kinase regulatory subunit alpha isoform X1 [K02649]
  PRKCA (103293119): protein kinase C alpha type isoform X1 [K02677; EC 2.7.11.13]
  PSMA1 (103294675): proteasome subunit alpha type-1 isoform X2 [K02725; EC 3.4.25.1]
  PSMA2 (103303762): proteasome subunit alpha type-2 [K02726; EC 3.4.25.1]
  PSMA3 (103283699): proteasome subunit alpha type-3 isoform X1 [K02727; EC 3.4.25.1]
  PSMA4 (103303770): proteasome subunit alpha type-4 [K02728; EC 3.4.25.1]
  PSMA5 (103291147): proteasome subunit alpha type-5 [K02729; EC 3.4.25.1]
  103286937: LOW QUALITY PROTEIN: proteasome subunit alpha type-6-like [K02730; EC 3.4.25.1]
  PSMA6 (103301980): proteasome subunit alpha type-6 isoform X1 [K02730; EC 3.4.25.1]
  PSMA8 (103292159): proteasome subunit alpha-type 8 [K02731; EC 3.4.25.1]
  PSMA7 (103300229): proteasome subunit alpha type-7 [K02731; EC 3.4.25.1]
  PSMB1 (103304037): proteasome subunit beta type-1 isoform X1 [K02732; EC 3.4.25.1]
  PSMB2 (103294716): proteasome subunit beta type-2 isoform X1 [K02734; EC 3.4.25.1]
  PSMB3 (103297120): proteasome subunit beta type-3 [K02735; EC 3.4.25.1]
  PSMB4 (103291274): proteasome subunit beta type-4 [K02736; EC 3.4.25.1]
  PSMB5 (103301521): proteasome subunit beta type-5 [K02737; EC 3.4.25.1]
  PSMB6 (103299851): proteasome subunit beta type-6 [K02738; EC 3.4.25.1]
  PSMB7 (103298505): proteasome subunit beta type-7 [K02739; EC 3.4.25.1]
  PSMD2 (103300648): 26S proteasome non-ATPase regulatory subunit 2 [K03028]
  PSMD4 (103298998): 26S proteasome non-ATPase regulatory subunit 4 isoform X2 [K03029]
  PSMD14 (103283375): 26S proteasome non-ATPase regulatory subunit 14 isoform X1 [K03030]
  PSMD8 (103284353): 26S proteasome non-ATPase regulatory subunit 8 [K03031]
  PSMD1 (103303194): 26S proteasome non-ATPase regulatory subunit 1 isoform X1 [K03032]
  PSMD3 (103297147): 26S proteasome non-ATPase regulatory subunit 3 [K03033]
  PSMD12 (103293125): 26S proteasome non-ATPase regulatory subunit 12 [K03035]
  PSMD11 (103291678): 26S proteasome non-ATPase regulatory subunit 11 isoform X1 [K03036]
  PSMD6 (103290378): 26S proteasome non-ATPase regulatory subunit 6 [K03037]
  PSMD7 (103284630): 26S proteasome non-ATPase regulatory subunit 7 isoform X1 [K03038]
  PSMD13 (103302549): 26S proteasome non-ATPase regulatory subunit 13 [K03039]
  PSMC2 (103293448): 26S proteasome regulatory subunit 7 [K03061]
  PSMC1 (103304940): 26S proteasome regulatory subunit 4 [K03062]
  PSMC4 (103284315): 26S proteasome regulatory subunit 6B [K03063]
  PSMC6 (103283740): 26S proteasome regulatory subunit 10B isoform X1 [K03064]
  PSMC3 (103290830): 26S proteasome regulatory subunit 6A isoform X1 [K03065]
  PSMC5 (103293143): 26S proteasome regulatory subunit 8 [K03066]
  TBPL2 (103283928): TATA box-binding protein-like 2 [K03120]
  TBP (103304038): TATA-box-binding protein isoform X2 [K03120]
  103305497: TATA box-binding protein-like 1 isoform X2 [K03120]
  GTF2B (103300871): transcription initiation factor IIB [K03124]
  TRAF2 (103295968): TNF receptor-associated factor 2 [K03173; EC 2.3.2.27]
  CACNA1A (103301061): voltage-dependent P/Q-type calcium channel subunit alpha-1A isoform X1 [K04344]
  MAP3K5 (103305290): mitogen-activated protein kinase kinase kinase 5 isoform X2 [K04426; EC 2.7.11.25]
  MAPK10 (103287875): mitogen-activated protein kinase 10 isoform X1 [K04440; EC 2.7.11.24]
  MAPK8 (103292821): mitogen-activated protein kinase 8 isoform X1 [K04440; EC 2.7.11.24]
  MAPK9 (103301660): mitogen-activated protein kinase 9 isoform X2 [K04440; EC 2.7.11.24]
  AKT2 (103284312): RAC-beta serine/threonine-protein kinase isoform X2 [K04456; EC 2.7.11.1]
  AKT3 (103293483): RAC-gamma serine/threonine-protein kinase [K04456; EC 2.7.11.1]
  AKT1 (103301793): RAC-alpha serine/threonine-protein kinase isoform X1 [K04456; EC 2.7.11.1]
  GRM1 (103303960): metabotropic glutamate receptor 1 [K04603]
  129147180: guanine nucleotide-binding protein G(q) subunit alpha [K04634]
  SP1 (103285347): transcription factor Sp1 isoform X1 [K04684]
  KCNC3 (103304786): potassium voltage-gated channel Shaw-related subfamily C member 3 [K04889]
  KCND3 (103291186): potassium voltage-gated channel Shal-related subfamily D member 3 [K04893]
  ITPR1 (103300420): inositol 1,4,5-trisphosphate receptor type 1 [K04958]
  ITPR2 (103285158): inositol 1,4,5-trisphosphate receptor type 2 [K04959]
  ITPR3 (103303043): inositol 1,4,5-trisphosphate receptor type 3 [K04960]
  RYR1 (103284712): ryanodine receptor 1 isoform X1 [K04961]
  TRPC3 (103301646): short transient receptor potential channel 3 isoform X1 [K04966]
  GRIA1 (103295775): glutamate receptor 1 [K05197]
  GRIA2 (103288753): glutamate receptor 2 [K05198]
  GRIA3 (103299296): glutamate receptor 3 [K05199]
  GRIN1 (103295972): glutamate receptor ionotropic, NMDA 1 isoform X1 [K05208]
  GRIN2A (103286119): glutamate receptor ionotropic, NMDA 2A isoform X1 [K05209]
  129149821: glutamate receptor ionotropic, NMDA 2B [K05210]
  GRIN2C (103298309): glutamate receptor ionotropic, NMDA 2C [K05211]
  GRIN2D (103297786): glutamate receptor ionotropic, NMDA 2D [K05212]
  GRIN3A (103286379): glutamate receptor ionotropic, NMDA 3A [K05213]
  GRIN3B (103294432): glutamate receptor ionotropic, NMDA 3B [K05214]
  SLC1A6 (103300917): solute carrier family 1 (high affinity glutamate/aspartate transporter), member 6 [K05617]
  ATP2A2 (103287036): sarcoplasmic/endoplasmic reticulum calcium ATPase 2 [K05853; EC 7.2.2.10]
  ATP2A3 (103299933): sarcoplasmic/endoplasmic reticulum calcium ATPase 3 [K05853; EC 7.2.2.10]
  ATP2A1 (103300797): sarcoplasmic/endoplasmic reticulum calcium ATPase 1 [K05853; EC 7.2.2.10]
  PLCB1 (103285666): 1-phosphatidylinositol 4,5-bisphosphate phosphodiesterase beta-1 [K05858; EC 3.1.4.11]
  PLCB4 (103285667): 1-phosphatidylinositol 4,5-bisphosphate phosphodiesterase beta-4 [K05858; EC 3.1.4.11]
  PLCB2 (103287505): LOW QUALITY PROTEIN: 1-phosphatidylinositol 4,5-bisphosphate phosphodiesterase beta-2 [K05858; EC 3.1.4.11]
  PLCB3 (103302044): 1-phosphatidylinositol 4,5-bisphosphate phosphodiesterase beta-3 [K05858; EC 3.1.4.11]
  VDAC1 (103286741): voltage-dependent anion-selective channel protein 1 [K05862]
  SLC25A31 (103287676): ADP/ATP translocase 4 [K05863]
  103293308: solute carrier family 25 (mitochondrial adenine nucleotide translocator), member 4/5/6/31 [K05863]
  SLC25A4 (103295438): ADP/ATP translocase 1 [K05863]
  SLC25A5 (103299975): ADP/ATP translocase 2 [K05863]
  SLC25A6 (129150056): ADP/ATP translocase 3 [K05863]
  RBPJ (103285017): recombining binding protein suppressor of hairless isoform X3 [K06053]
  RBPJL (103301758): recombining binding protein suppressor of hairless-like protein isoform X1 [K06053]
  RELN (103293480): reelin isoform X2 [K06249; EC 3.4.21.-]
  ADRM1 (103300233): proteasomal ubiquitin receptor ADRM1 isoform X1 [K06691]
  PSMD9 (103287025): 26S proteasome regulatory subunit N4 [K06693]
  MTOR (103295323): serine/threonine-protein kinase mTOR [K07203; EC 2.7.11.1]
  NFYA (103295478): nuclear transcription factor Y subunit alpha isoform X1 [K08064]
  ULK2 (103299404): serine/threonine-protein kinase ULK2 isoform X1 [K08269; EC 2.7.11.1]
  ATG13 (103290844): autophagy-related protein 13 isoform X1 [K08331]
  PIK3R4 (103296619): phosphoinositide 3-kinase regulatory subunit 4 [K08333; EC 2.7.11.1]
  103287555: beclin-2-like [K08334]
  BECN1 (103293073): beclin-1 [K08334]
  BECN2 (129148305): beclin-2 [K08334]
  RORA (103283839): RAR-related orphan receptor alpha [K08532]
  103291881: cytochrome c [K08738]
  103292869: cytochrome c [K08738]
  103300565: cytochrome c [K08738]
  103303075: cytochrome c [K08738]
  103305670: cytochrome c [K08738]
  129150288: cytochrome c [K08738]
  ERN1 (103293136): serine/threonine-protein kinase/endoribonuclease IRE1 [K08852; EC 2.7.11.1, 3.1.26.-]
  AFG3L2 (103302650): AFG3 family protein [K08956; EC 3.4.24.-]
  XBP1 (103286875): X box-binding protein 1 [K09027]
  MYOD1 (103292739): myogenic factor 3 [K09064]
  PPIF (103289435): peptidyl-prolyl cis-trans isomerase F, mitochondrial isoform X1 [K09565; EC 5.2.1.8]
  SEM1 (114234249): 26S proteasome complex subunit SEM1 [K10881]
  114234657: LOW QUALITY PROTEIN: 26S proteasome complex subunit SEM1 [K10881]
  KAT5 (103290981): histone acetyltransferase KAT5 isoform X5 [K11304; EC 2.3.1.48]
  ATXN3 (103292244): ataxin-3 [K11863; EC 3.4.22.-]
  NOP56 (103285615): nucleolar protein 56 isoform X2 [K14564]
  103287362: voltage-dependent anion channel protein 2 [K15040]
  VDAC2 (103289448): LOW QUALITY PROTEIN: voltage-dependent anion-selective channel protein 2 [K15040]
  VDAC3 (103288183): voltage-dependent anion-selective channel protein 3 [K15041]
  PDYN (103285610): proenkephalin-B isoform X2 [K15840]
  OPA1 (103295205): dynamin-like 120 kDa protein, mitochondrial isoform X1 [K17079; EC 3.6.5.5]
  RB1CC1 (103287604): RB1-inducible coiled-coil protein 1 isoform X1 [K17589]
  TWNK (103288486): twinkle mtDNA helicase [K17680; EC 5.6.2.3]
  ATG14 (103283712): beclin 1-associated autophagy-related key regulator isoform X1 [K17889]
  ATG2B (103298053): autophagy-related protein 2 homolog B isoform X1 [K17906]
  ATG2A (103302062): autophagy-related protein 2 homolog A isoform X1 [K17906]
  WIPI1 (103293111): WD repeat domain phosphoinositide-interacting protein 1 isoform X1 [K17908]
  WIPI2 (103299156): WD repeat domain phosphoinositide-interacting protein 2 isoform X3 [K17908]
  PUM2 (103283166): pumilio RNA-binding family [K17943]
  PUM1 (103291857): pumilio RNA-binding family [K17943]
  AMBRA1 (103291023): activating molecule in BECN1-regulated autophagy protein 1 isoform X1 [K17985]
  ATXN10 (103298686): ataxin-10 [K19323]
  BEAN1 (103284806): protein BEAN1 [K19324]
  PRKCB (103296210): protein kinase C beta type isoform X1 [K19662; EC 2.7.11.13]
  PRKCG (103303678): protein kinase C gamma type [K19663; EC 2.7.11.13]
  ATG101 (103285310): autophagy-related protein 101 [K19730]
  VLDLR (103289136): very low-density lipoprotein receptor isoform X1 [K20053]
  DAB1 (103284061): disabled homolog 1 isoform X2 [K20054]
  CIC (103303209): capicua transcriptional repressor [K20225]
  MCU (103289479): calcium uniporter protein, mitochondrial isoform X1 [K20858]
  NRBF2 (103289611): nuclear receptor-binding factor 2 isoform X1 [K21246]
  ULK1 (103300408): serine/threonine-protein kinase ULK1 isoform X1 [K21357; EC 2.7.11.1]
  OMA1 (103284064): metalloendopeptidase OMA1, mitochondrial [K23010; EC 3.4.24.-]
  ATXN1L (103284638): ataxin-1 [K23616]
  ATXN1 (103290164): ataxin-1 [K23616]
  ATXN2 (103287056): ataxin-2 isoform X1 [K23625]
  ATXN2L (103300801): ataxin-2-like protein isoform X8 [K23625]
  FGF14 (103288248): fibroblast growth factor 14 isoform X2 [K23920]
  SPTBN2 (103290940): spectrin beta chain, non-erythrocytic 2 isoform X1 [K23932]

The pathway described above: Spinocerebellar ataxia - Eptesicus fuscus (big brown bat)
KEGG pathway efus05017
Class: Human Diseases > Neurodegenerative disease

The autosomal dominant spinocerebellar ataxias (SCAs) are a group of progressive neurodegenerative diseases characterised by loss of balance and motor coordination due to the primary dysfunction of the cerebellum. Compelling evidence points to major aetiological roles for transcriptional dysregulation, protein aggregation and clearance, autophagy, the ubiquitin-proteasome system, alterations of calcium homeostasis, mitochondria defects, toxic RNA gain-of-function mechanisms and eventual cell death with apoptotic features of neurons during SCA disease progression.
